Organism: Rattus norvegicus
Category: Metabolite Pathway / Physiological
Propagated by homology from PW128549

Proteins
Myosin light chain kinase 2, skeletal/cardiac muscle (Mylk2, P20689); Myosin light chain 3 (Myl3, P16409); Inositol 1,4,5-trisphosphate receptor type 1 (Itpr1, Q62869); Voltage-dependent L-type calcium channel subunit beta-1 (Cacnb1, P54283); Guanine nucleotide-binding protein G(I)/G(S)/G(T) subunit beta-1 (Gnb1, Q9QWG8)

Compounds and other labels in the diagram
Calcium; diacylglycerol; Epinephrine; Guanosine diphosphate; Guanosine triphosphate; Guanosine triphosphate adenosine; Inhibition; Inositol 1,4,5-trisphosphate; Magnesium; Manganese; Norepinephrine; Phosphate; Phosphatidylinositol 4,5-bisphosphate; Potassium; Protein; Triphosphate

Summary
The mechanism of adrenoreceptors. Adrenaline or noradrenaline are receptor ligands to either α1, α2 or β-adrenoreceptors. The β receptor couples to Gs and increases intracellular cAMP activity, resulting in e.g. heart muscle contraction, smooth muscle relaxation and glycogenolysis. There are two main groups of adrenoreceptors, α and β, with 9 subtypes in total. Smooth muscle behavior is variable depending on anatomical location. One important note is the differential effects of increased cAMP in smooth muscle compared to cardiac muscle. Increased cAMP will promote relaxation in smooth muscle, while promoting increased contractility and pulse rate in cardiac muscle. The Gs alpha subunit (Gαs, Gsα) is a subunit of the heterotrimeric G protein Gs that stimulates the cAMP-dependent pathway by activating adenylyl cyclase. Gsα is a GTPase that functions as a cellular signaling protein. Gsα is the founding member of one of the four families of heterotrimeric G proteins, defined by the alpha subunits they contain: the Gαs family, Gαi/Gαo family, Gαq family, and Gα12/Gα13 family. The general function of Gs is to activate intracellular signaling pathways in response to activation of cell surface G protein-coupled receptors (GPCRs). GPCRs function as part of a three-component system of receptor-transducer-effector. The transducer in this system is a heterotrimeric G protein, composed of three subunits: a Gα protein such as Gsα, and a complex of two tightly linked proteins called Gβ and Gγ in a Gβγ complex. When not stimulated by a receptor, Gα is bound to GDP and to Gβγ to form the inactive G protein trimer. When the receptor binds an activating ligand outside the cell (such as a hormone or neurotransmitter), the activated receptor acts as a guanine nucleotide exchange factor to promote GDP release from and GTP binding to Gα, which drives dissociation of GTP-bound Gα from Gβγ. In particular, GTP-bound, activated Gsα binds to adenylyl cyclase to produce the second messenger cAMP, which in turn activates the cAMP-dependent protein kinase (also called Protein Kinase A or PKA). Cellular effects of Gsα acting through PKA are described here. Although each GTP-bound Gsα can activate only one adenylyl cyclase enzyme, amplification of the signal occurs because one receptor can activate multiple copies of Gs while that receptor remains bound to its activating agonist, and each Gsα-bound adenylyl cyclase enzyme can generate substantial cAMP to activate many copies of PKA.

References
PMID 29126136, PMID 15272499, PMID 3113327, PMID 7579038, PMID 19826234, PMID 2717409, PMID 2798124, PMID 15489334, PMID 2839493, PMID 2465691, PMID 22673903, PMID 2885164, PMID 2527998, PMID 1711374

Pathway: Gs Adrenergic Smooth Muscle Relaxation (SMP0126936, PW128551)